# Gorai.008G168900 targets

Organism: Gossypium raimondii
Source: PlantRegMap
Method: promoter scan with the factor's binding motif, no further support

Genes with the motif in their promoter (1192):
Gorai.005G059300, Gorai.001G078800, Gorai.005G058200, Gorai.007G088400, Gorai.004G016000, Gorai.010G159100, Gorai.008G074000, Gorai.011G011600, Gorai.008G081600, Gorai.011G045200, Gorai.003G101400, Gorai.009G436700, Gorai.012G121800, Gorai.004G023800, Gorai.007G077300, Gorai.007G346400, Gorai.006G254000, Gorai.003G120700, Gorai.010G031200, Gorai.009G258800, Gorai.001G219100, Gorai.009G360200, Gorai.008G177000, Gorai.011G182200, Gorai.010G136900,
Gorai.012G169400, Gorai.002G228000, Gorai.011G235900, Gorai.011G212200, Gorai.009G210600, Gorai.005G073300, Gorai.008G074100, Gorai.003G031400, Gorai.002G072700, Gorai.011G206900, Gorai.009G064200, Gorai.001G018400, Gorai.006G049800, Gorai.013G090600, Gorai.N025700, Gorai.010G235800, Gorai.004G233400, Gorai.007G099600, Gorai.001G099600, Gorai.002G126000, Gorai.004G005500, Gorai.009G176900, Gorai.010G136800, Gorai.007G169300, Gorai.011G178300,
Gorai.009G230600, Gorai.008G269100, Gorai.008G266300, Gorai.007G115700, Gorai.001G157700, Gorai.005G164700, Gorai.010G184300, Gorai.007G103400, Gorai.007G049000, Gorai.005G262700, Gorai.010G057900, Gorai.013G102900, Gorai.004G049900, Gorai.006G107900, Gorai.005G257900, Gorai.008G167200, Gorai.007G065100, Gorai.006G151600, Gorai.011G099900, Gorai.011G087700, Gorai.004G256400, Gorai.008G025100, Gorai.001G254000, Gorai.003G012200, Gorai.005G041300,
Gorai.005G217700, Gorai.013G189000, Gorai.001G151400, Gorai.007G117400, Gorai.009G398400, Gorai.005G113100, Gorai.013G098100, Gorai.005G151600, Gorai.004G102200, Gorai.009G349300, Gorai.002G081400, Gorai.003G014700, Gorai.N024000, Gorai.005G229100, Gorai.007G127600, Gorai.009G203800, Gorai.013G217900, Gorai.003G142200, Gorai.002G105000, Gorai.007G111800, Gorai.007G357500, Gorai.012G123600, Gorai.010G231100, Gorai.009G054400, Gorai.009G025800,
Gorai.005G219900, Gorai.011G111000, Gorai.012G052100, Gorai.011G057600, Gorai.007G080300, Gorai.002G085800, Gorai.009G443700, Gorai.002G164700, Gorai.008G142300, Gorai.007G060500, Gorai.008G247800, Gorai.010G102400, Gorai.006G001400, Gorai.007G295400, Gorai.011G046800, Gorai.011G234600, Gorai.009G254400, Gorai.005G117300, Gorai.006G214700, Gorai.013G077700, Gorai.005G157000, Gorai.002G198400, Gorai.007G051300, Gorai.012G062200, Gorai.009G015900,
Gorai.010G014500, Gorai.001G176300, Gorai.010G212800, Gorai.007G159700, Gorai.007G346300, Gorai.008G111400, Gorai.012G110700, Gorai.013G080200, Gorai.003G117700, Gorai.012G084000, Gorai.008G082400, Gorai.011G034700, Gorai.011G058300, Gorai.008G099900, Gorai.004G214000, Gorai.005G028600, Gorai.009G196100, Gorai.007G097600, Gorai.005G015100, Gorai.012G032400, Gorai.004G142300, Gorai.013G172600, Gorai.013G093300, Gorai.007G117300, Gorai.003G145900,
Gorai.009G213600, Gorai.011G036300, Gorai.013G120400, Gorai.005G204500, Gorai.007G215800, Gorai.002G137600, Gorai.005G118800, Gorai.001G263800, Gorai.005G228200, Gorai.012G096800, Gorai.013G147700, Gorai.008G064300, Gorai.008G187400, Gorai.003G036900, Gorai.005G084700, Gorai.002G044500, Gorai.013G238000, Gorai.001G086600, Gorai.009G249000, Gorai.005G067200, Gorai.009G289400, Gorai.004G085700, Gorai.001G035700, Gorai.009G030600, Gorai.011G009400,
Gorai.013G142900, Gorai.007G042300, Gorai.013G091100, Gorai.005G053700, Gorai.008G149800, Gorai.005G133200, Gorai.001G091500, Gorai.006G264100, Gorai.013G271000, Gorai.013G110900, Gorai.006G022900, Gorai.007G349400, Gorai.011G078200, Gorai.009G296900, Gorai.007G131900, Gorai.001G034500, Gorai.013G017700, Gorai.001G174600, Gorai.004G220900, Gorai.008G133000, Gorai.002G167300, Gorai.013G095400, Gorai.002G014300, Gorai.004G077500, Gorai.011G158700,
Gorai.012G128800, Gorai.013G200500, Gorai.010G081400, Gorai.004G067900, Gorai.009G253300, Gorai.006G132200, Gorai.009G199100, Gorai.006G062300, Gorai.013G019800, Gorai.007G169400, Gorai.008G245900, Gorai.010G231200, Gorai.007G289100, Gorai.012G082200, Gorai.004G195000, Gorai.009G340300, Gorai.007G331600, Gorai.002G169000, Gorai.005G197600, Gorai.009G389100, Gorai.005G253500, Gorai.012G139400, Gorai.010G134400, Gorai.008G096600, Gorai.001G240000,
Gorai.007G065400, Gorai.008G103800, Gorai.010G236800, Gorai.010G111900, Gorai.012G161300, Gorai.007G055600, Gorai.001G115000, Gorai.008G287600, Gorai.009G109100, Gorai.008G243900, Gorai.004G087000, Gorai.009G447900, Gorai.003G119300, Gorai.011G221500, Gorai.011G061900, Gorai.013G201200, Gorai.001G226700, Gorai.002G167200, Gorai.007G109900, Gorai.010G089300, Gorai.011G295400, Gorai.002G175300, Gorai.005G015900, Gorai.001G126700, Gorai.002G057800,
Gorai.003G096400, Gorai.007G069800, Gorai.005G112400, Gorai.009G042700, Gorai.003G170100, Gorai.002G259200, Gorai.007G322400, Gorai.009G035800, Gorai.007G226500, Gorai.008G162200, Gorai.013G178400, Gorai.011G057000, Gorai.006G246600, Gorai.002G045600, Gorai.007G022000, Gorai.008G157400, Gorai.011G085700, Gorai.010G039200, Gorai.010G062400, Gorai.005G178800, Gorai.004G224300, Gorai.009G264300, Gorai.003G119900, Gorai.002G070900, Gorai.009G428400,
Gorai.012G167500, Gorai.012G085200, Gorai.003G010700, Gorai.007G139700, Gorai.007G331200, Gorai.008G122900, Gorai.005G023300, Gorai.008G285000, Gorai.010G035800, Gorai.006G161500, Gorai.009G287300, Gorai.009G426400, Gorai.012G165500, Gorai.001G190800, Gorai.010G154800, Gorai.004G250700, Gorai.005G046100, Gorai.006G162000, Gorai.009G352100, Gorai.N007400, Gorai.002G121000, Gorai.010G179000, Gorai.009G178400, Gorai.009G259200, Gorai.003G137600,
Gorai.009G152500, Gorai.009G378700, Gorai.013G157400, Gorai.008G120800, Gorai.006G195800, Gorai.007G182700, Gorai.004G241200, Gorai.011G115700, Gorai.011G179200, Gorai.007G138700, Gorai.009G301800, Gorai.006G234100, Gorai.010G245700, Gorai.008G140100, Gorai.009G121900, Gorai.011G155700, Gorai.002G087900, Gorai.006G127900, Gorai.003G037800, Gorai.009G150300, Gorai.009G137000, Gorai.001G241000, Gorai.002G055200, Gorai.007G164200, Gorai.008G020200,
Gorai.013G219000, Gorai.008G216600, Gorai.001G270600, Gorai.013G109300, Gorai.004G188000, Gorai.008G160100, Gorai.010G223800, Gorai.012G116500, Gorai.001G262100, Gorai.011G079900, Gorai.003G183300, Gorai.008G057500, Gorai.002G187600, Gorai.005G169300, Gorai.005G081200, Gorai.004G190700, Gorai.009G311900, Gorai.012G122400, Gorai.002G097400, Gorai.003G020000, Gorai.009G118800, Gorai.002G028400, Gorai.003G014900, Gorai.007G156900, Gorai.002G229000,
Gorai.009G442700, Gorai.011G290900, Gorai.001G187200, Gorai.008G143000, Gorai.011G187500, Gorai.011G289200, Gorai.011G244800, Gorai.011G044800, Gorai.006G161600, Gorai.003G136700, Gorai.012G073700, Gorai.005G082900, Gorai.009G026500, Gorai.010G046800, Gorai.004G024400, Gorai.005G175000, Gorai.009G376500, Gorai.013G223600, Gorai.009G343900, Gorai.006G237300, Gorai.005G020600, Gorai.009G178900, Gorai.009G131300, Gorai.001G012200, Gorai.007G356800,
Gorai.001G125300, Gorai.013G186400, Gorai.N013200, Gorai.007G032600, Gorai.003G186600, Gorai.013G180900, Gorai.009G181500, Gorai.005G210600, Gorai.011G166700, Gorai.007G120800, Gorai.009G390800, Gorai.001G128000, Gorai.010G238600, Gorai.004G064100, Gorai.009G191200, Gorai.008G246300, Gorai.008G259000, Gorai.001G155000, Gorai.007G077800, Gorai.011G036600, Gorai.010G181100, Gorai.009G285500, Gorai.002G174300, Gorai.013G076200, Gorai.007G089200,
Gorai.009G106900, Gorai.012G053700, Gorai.012G027600, Gorai.003G171400, Gorai.009G138100, Gorai.007G073100, Gorai.004G136500, Gorai.002G002200, Gorai.002G099300, Gorai.005G227200, Gorai.001G105100, Gorai.008G223900, Gorai.002G038800, Gorai.001G227400, Gorai.006G241600, Gorai.007G139300, Gorai.008G254500, Gorai.004G246100, Gorai.007G111600, Gorai.011G285200, Gorai.008G139500, Gorai.013G126400, Gorai.006G047100, Gorai.006G081700, Gorai.004G098700,
Gorai.008G170100, Gorai.010G183700, Gorai.012G164500, Gorai.007G211500, Gorai.007G331300, Gorai.011G252900, Gorai.009G417800, Gorai.009G245100, Gorai.012G038600, Gorai.003G069900, Gorai.007G346900, Gorai.004G164800, Gorai.013G146600, Gorai.009G100900, Gorai.013G194100, Gorai.009G196500, Gorai.009G406500, Gorai.011G208800, Gorai.004G100300, Gorai.004G163000, Gorai.006G014000, Gorai.002G158200, Gorai.004G123300, Gorai.003G001100, Gorai.002G009300,
Gorai.009G034200, Gorai.003G148300, Gorai.008G019700, Gorai.009G116300, Gorai.002G108600, Gorai.006G026300, Gorai.009G099600, Gorai.011G032900, Gorai.006G152600, Gorai.007G042500, Gorai.008G143800, Gorai.002G068500, Gorai.005G018400, Gorai.007G277300, Gorai.006G061900, Gorai.007G373800, Gorai.008G116900, Gorai.004G246500, Gorai.008G218100, Gorai.006G117600, Gorai.008G080100, Gorai.008G077200, Gorai.002G255800, Gorai.011G136300, Gorai.007G051700,
Gorai.011G014400, Gorai.002G183000, Gorai.009G447100, Gorai.009G264400, Gorai.007G375800, Gorai.003G129600, Gorai.012G174300, Gorai.010G206000, Gorai.008G023000, Gorai.009G013900, Gorai.003G136500, Gorai.002G095100, Gorai.005G258200, Gorai.008G171500, Gorai.004G113300, Gorai.007G093600, Gorai.004G195300, Gorai.005G018000, Gorai.002G029300, Gorai.001G178900, Gorai.004G185500, Gorai.008G185700, Gorai.007G077400, Gorai.011G232000, Gorai.007G044700,
Gorai.008G260100, Gorai.007G033700, Gorai.012G157300, Gorai.013G252600, Gorai.013G024200, Gorai.004G006200, Gorai.008G197700, Gorai.008G138800, Gorai.009G309400, Gorai.005G174900, Gorai.002G190200, Gorai.006G252100, Gorai.012G148600, Gorai.007G367600, Gorai.004G205400, Gorai.004G280000, Gorai.002G265700, Gorai.009G088400, Gorai.005G234900, Gorai.010G178700, Gorai.012G055500, Gorai.003G081800, Gorai.013G060200, Gorai.006G248100, Gorai.011G190500,
Gorai.009G088600, Gorai.009G146000, Gorai.005G061300, Gorai.011G031500, Gorai.002G138900, Gorai.007G265600, Gorai.N013700, Gorai.005G227800, Gorai.009G195900, Gorai.003G163000, Gorai.010G014900, Gorai.005G192100, Gorai.009G390200, Gorai.006G084100, Gorai.N026600, Gorai.004G055900, Gorai.003G019700, Gorai.002G162200, Gorai.001G269500, Gorai.010G244900, Gorai.008G051100, Gorai.008G077900, Gorai.002G165100, Gorai.011G284300, Gorai.009G403600,
Gorai.003G165600, Gorai.004G144700, Gorai.002G203400, Gorai.006G209000, Gorai.009G258000, Gorai.008G028700, Gorai.004G097700, Gorai.002G070100, Gorai.004G200700, Gorai.007G067500, Gorai.007G378000, Gorai.008G096200, Gorai.004G208300, Gorai.004G261500, Gorai.008G134200, Gorai.006G021100, Gorai.004G152500, Gorai.001G246600, Gorai.001G164500, Gorai.011G248100, Gorai.004G057000, Gorai.008G038700, Gorai.013G143000, Gorai.006G160900, Gorai.007G024300,
Gorai.010G014400, Gorai.010G104000, Gorai.013G052200, Gorai.002G217200, Gorai.007G198100, Gorai.002G012900, Gorai.002G169300, Gorai.007G185900, Gorai.009G448000, Gorai.007G211600, Gorai.013G098600, Gorai.009G411700, Gorai.012G060800, Gorai.007G348500, Gorai.013G179400, Gorai.013G265900, Gorai.011G237400, Gorai.011G034900, Gorai.010G151400, Gorai.007G116700, Gorai.006G024400, Gorai.010G106800, Gorai.010G054700, Gorai.009G175900, Gorai.003G117000,
Gorai.009G454600, Gorai.005G021100, Gorai.008G078700, Gorai.001G116900, Gorai.004G111200, Gorai.013G199700, Gorai.001G250700, Gorai.002G143500, Gorai.009G166900, Gorai.007G114900, Gorai.010G096300, Gorai.007G154800, Gorai.001G087000, Gorai.004G015900, Gorai.003G128800, Gorai.008G263000, Gorai.001G217600, Gorai.012G170500, Gorai.003G035000, Gorai.003G163700, Gorai.013G236800, Gorai.003G151500, Gorai.001G040000, Gorai.009G262900, Gorai.006G102700,
Gorai.006G013500, Gorai.010G016800, Gorai.002G096900, Gorai.002G137900, Gorai.005G199100, Gorai.005G195000, Gorai.004G119300, Gorai.005G042700, Gorai.009G442400, Gorai.004G228700, Gorai.011G253300, Gorai.007G055400, Gorai.004G196200, Gorai.011G139300, Gorai.011G248300, Gorai.013G030600, Gorai.010G100300, Gorai.006G209800, Gorai.006G209200, Gorai.011G107500, Gorai.N022300, Gorai.001G215300, Gorai.008G010100, Gorai.007G157500, Gorai.010G162600,
Gorai.001G179100, Gorai.009G141200, Gorai.010G118100, Gorai.008G153800, Gorai.005G055400, Gorai.002G077600, Gorai.001G031700, Gorai.011G074800, Gorai.010G240800, Gorai.007G148800, Gorai.002G228600, Gorai.011G239300, Gorai.002G057500, Gorai.003G049900, Gorai.005G162500, Gorai.007G067600, Gorai.006G052600, Gorai.010G138600, Gorai.005G105700, Gorai.001G259500, Gorai.013G101800, Gorai.005G193300, Gorai.013G113800, Gorai.010G051800, Gorai.008G087900,
Gorai.012G104800, Gorai.013G103800, Gorai.011G221800, Gorai.013G246900, Gorai.009G298600, Gorai.005G158000, Gorai.004G220400, Gorai.001G240300, Gorai.008G150400, Gorai.002G048400, Gorai.008G042700, Gorai.011G282100, Gorai.005G158800, Gorai.006G200100, Gorai.006G168200, Gorai.009G450400, Gorai.002G260600, Gorai.003G136000, Gorai.013G232100, Gorai.009G197900, Gorai.011G071300, Gorai.013G195600, Gorai.007G164300, Gorai.011G182400, Gorai.013G267100,
Gorai.006G110200, Gorai.008G215100, Gorai.002G223900, Gorai.011G218300, Gorai.009G107500, Gorai.006G251800, Gorai.008G121700, Gorai.007G326400, Gorai.007G341800, Gorai.009G274500, Gorai.010G111300, Gorai.008G170200, Gorai.008G001600, Gorai.009G316100, Gorai.001G102900, Gorai.004G255900, Gorai.006G133600, Gorai.009G258100, Gorai.008G006800, Gorai.011G069600, Gorai.011G194000, Gorai.002G073700, Gorai.005G206000, Gorai.001G044600, Gorai.008G054100,
Gorai.007G043600, Gorai.012G165000, Gorai.009G267700, Gorai.002G058600, Gorai.007G259700, Gorai.007G220200, Gorai.009G453600, Gorai.002G249100, Gorai.012G128300, Gorai.009G169700, Gorai.008G090600, Gorai.009G195400, Gorai.006G089800, Gorai.009G272000, Gorai.011G206000, Gorai.009G201200, Gorai.001G153200, Gorai.003G181500, Gorai.004G212400, Gorai.010G083600, Gorai.008G151100, Gorai.002G262400, Gorai.010G113600, Gorai.010G014600, Gorai.004G199400,
Gorai.002G159300, Gorai.011G037100, Gorai.002G157000, Gorai.005G020300, Gorai.009G345200, Gorai.011G046400, Gorai.009G435300, Gorai.005G091500, Gorai.005G064800, Gorai.008G033800, Gorai.004G000700, Gorai.006G261400, Gorai.003G066800, Gorai.008G208900, Gorai.010G002400, Gorai.001G153900, Gorai.009G273900, Gorai.009G033100, Gorai.002G109900, Gorai.006G113300, Gorai.003G139700, Gorai.002G261700, Gorai.004G201800, Gorai.004G156400, Gorai.004G087200,
Gorai.002G096800, Gorai.001G200200, Gorai.003G078500, Gorai.007G036700, Gorai.012G088900, Gorai.013G002900, Gorai.013G054300, Gorai.010G243500, Gorai.001G223100, Gorai.007G162000, Gorai.009G089300, Gorai.013G212800, Gorai.010G140600, Gorai.005G150300, Gorai.010G043800, Gorai.012G086100, Gorai.001G201700, Gorai.005G206200, Gorai.003G181200, Gorai.007G173500, Gorai.005G262600, Gorai.006G177800, Gorai.006G234800, Gorai.001G204600, Gorai.012G151900,
Gorai.005G132000, Gorai.002G211500, Gorai.008G040000, Gorai.006G102600, Gorai.008G253300, Gorai.007G108300, Gorai.005G133500, Gorai.009G026000, Gorai.010G090700, Gorai.010G094100, Gorai.007G373200, Gorai.006G250400, Gorai.005G156400, Gorai.005G017300, Gorai.002G165500, Gorai.006G196600, Gorai.012G075400, Gorai.006G026000, Gorai.007G332100, Gorai.001G144500, Gorai.009G134000, Gorai.012G139500, Gorai.004G269700, Gorai.010G025200, Gorai.007G201000,
Gorai.006G263600, Gorai.008G125800, Gorai.009G399400, Gorai.009G367700, Gorai.001G175800, Gorai.010G039800, Gorai.004G031100, Gorai.002G077500, Gorai.008G234600, Gorai.011G263600, Gorai.009G229300, Gorai.006G008300, Gorai.004G127200, Gorai.006G029200, Gorai.008G167100, Gorai.002G047000, Gorai.002G209500, Gorai.007G013700, Gorai.008G184000, Gorai.009G143800, Gorai.006G070400, Gorai.007G119900, Gorai.007G135400, Gorai.012G164700, Gorai.006G141700,
Gorai.002G054500, Gorai.005G263000, Gorai.001G175300, Gorai.009G129200, Gorai.006G082700, Gorai.005G040400, Gorai.007G307600, Gorai.007G090700, Gorai.008G209000, Gorai.003G187400, Gorai.009G250000, Gorai.012G003800, Gorai.009G164400, Gorai.012G120100, Gorai.003G158800, Gorai.001G152900, Gorai.004G022700, Gorai.010G104200, Gorai.007G287900, Gorai.010G210400, Gorai.002G223200, Gorai.003G052500, Gorai.007G144400, Gorai.011G136200, Gorai.009G117600,
Gorai.006G269700, Gorai.009G177000, Gorai.008G203900, Gorai.001G156600, Gorai.009G153300, Gorai.003G183900, Gorai.013G094300, Gorai.009G414700, Gorai.006G133100, Gorai.008G003900, Gorai.010G147400, Gorai.009G317000, Gorai.008G034900, Gorai.001G232900, Gorai.005G184000, Gorai.008G243800, Gorai.001G065000, Gorai.011G209000, Gorai.013G221400, Gorai.009G299900, Gorai.009G355200, Gorai.004G129900, Gorai.007G057200, Gorai.004G006300, Gorai.006G200700,
Gorai.005G167900, Gorai.008G162600, Gorai.006G000900, Gorai.006G044600, Gorai.001G198400, Gorai.007G043700, Gorai.009G047900, Gorai.011G217700, Gorai.003G071100, Gorai.008G172500, Gorai.008G043900, Gorai.008G261100, Gorai.008G098100, Gorai.003G130600, Gorai.005G023400, Gorai.009G204600, Gorai.010G087900, Gorai.001G076900, Gorai.010G150400, Gorai.011G283900, Gorai.008G043200, Gorai.012G123100, Gorai.006G106300, Gorai.008G097600, Gorai.013G251700,
Gorai.005G091000, Gorai.007G335200, Gorai.008G151300, Gorai.008G255700, Gorai.007G043500, Gorai.004G057600, Gorai.012G169300, Gorai.013G202100, Gorai.001G260600, Gorai.005G120700, Gorai.004G156100, Gorai.006G068600, Gorai.007G035800, Gorai.011G260000, Gorai.002G266900, Gorai.007G336600, Gorai.008G004400, Gorai.001G240400, Gorai.001G208700, Gorai.008G137400, Gorai.008G268000, Gorai.006G127200, Gorai.009G243100, Gorai.009G353300, Gorai.003G001600,
Gorai.007G050100, Gorai.009G078100, Gorai.006G115500, Gorai.008G216100, Gorai.010G168400, Gorai.005G096500, Gorai.007G249900, Gorai.005G198100, Gorai.007G004800, Gorai.009G162000, Gorai.010G174500, Gorai.007G045000, Gorai.008G071000, Gorai.006G157500, Gorai.006G206300, Gorai.007G260400, Gorai.006G265700, Gorai.007G308300, Gorai.007G284500, Gorai.013G233000, Gorai.010G104900, Gorai.003G107500, Gorai.N025200, Gorai.012G040700, Gorai.007G144200,
Gorai.009G433500, Gorai.012G115200, Gorai.011G246100, Gorai.007G011000, Gorai.002G001800, Gorai.009G379100, Gorai.006G144300, Gorai.009G295700, Gorai.007G166600, Gorai.009G407400, Gorai.005G184100, Gorai.006G036700, Gorai.005G023000, Gorai.006G025500, Gorai.013G070100, Gorai.011G185700, Gorai.004G012200, Gorai.012G062900, Gorai.003G034700, Gorai.004G020700, Gorai.010G229500, Gorai.004G145200, Gorai.011G150000, Gorai.008G019300, Gorai.006G007200,
Gorai.013G201300, Gorai.007G322900, Gorai.001G041200, Gorai.009G035600, Gorai.002G110400, Gorai.003G123100, Gorai.004G119200, Gorai.008G188800, Gorai.011G130200, Gorai.007G315300, Gorai.003G069700, Gorai.011G035000, Gorai.007G240600, Gorai.001G261100, Gorai.009G453700, Gorai.006G148200, Gorai.004G256100, Gorai.009G354400, Gorai.002G096600, Gorai.004G173100, Gorai.013G123600, Gorai.005G239900, Gorai.012G187600, Gorai.012G098500, Gorai.008G234700,
Gorai.007G098600, Gorai.012G041600, Gorai.013G222500, Gorai.013G184800, Gorai.009G048200, Gorai.003G067200, Gorai.010G179600, Gorai.002G240100, Gorai.001G007700, Gorai.001G150100, Gorai.009G327700, Gorai.013G183500, Gorai.007G293200, Gorai.011G027400, Gorai.004G229400, Gorai.007G085000, Gorai.007G159600, Gorai.009G214300, Gorai.010G004700, Gorai.010G215800, Gorai.009G146600, Gorai.010G038100, Gorai.007G372700, Gorai.009G146400, Gorai.011G195100,
Gorai.001G130800, Gorai.005G207000, Gorai.008G165100, Gorai.007G159300, Gorai.010G091500, Gorai.001G105800, Gorai.007G251600, Gorai.003G016200, Gorai.002G234100, Gorai.010G030900, Gorai.002G203000, Gorai.013G176700, Gorai.001G088700, Gorai.010G225400, Gorai.012G050100, Gorai.010G156100, Gorai.010G198300, Gorai.003G013200, Gorai.013G073000, Gorai.013G015100, Gorai.001G023000, Gorai.011G080000, Gorai.011G088600, Gorai.011G262300, Gorai.002G132800,
Gorai.005G262500, Gorai.004G073400, Gorai.004G232500, Gorai.013G038700, Gorai.007G129600, Gorai.001G208800, Gorai.012G163400, Gorai.007G118300, Gorai.007G153600, Gorai.008G231400, Gorai.003G048800, Gorai.008G247400, Gorai.011G089100, Gorai.009G437600, Gorai.009G269400, Gorai.009G127100, Gorai.010G103200, Gorai.002G176800, Gorai.009G384900, Gorai.007G133000, Gorai.009G107100, Gorai.013G183000, Gorai.009G340900, Gorai.005G187500, Gorai.012G108300,
Gorai.001G107100, Gorai.004G284200, Gorai.009G035500, Gorai.004G180900, Gorai.004G067100, Gorai.010G195200, Gorai.009G301600, Gorai.010G034200, Gorai.004G085400, Gorai.013G163100, Gorai.004G001700, Gorai.006G181300, Gorai.002G242000, Gorai.010G038500, Gorai.010G241500, Gorai.006G216400, Gorai.006G210500, Gorai.013G143100, Gorai.009G200700, Gorai.009G111400, Gorai.003G008600, Gorai.004G262200, Gorai.010G190200, Gorai.012G020700, Gorai.001G253400,
Gorai.007G196800, Gorai.003G158100, Gorai.009G304500, Gorai.003G006800, Gorai.004G246200, Gorai.002G098000, Gorai.008G117000, Gorai.006G150400, Gorai.009G245200, Gorai.007G067800, Gorai.011G245500, Gorai.008G207600, Gorai.011G140300, Gorai.010G120700, Gorai.004G252100, Gorai.007G210400, Gorai.010G106500, Gorai.001G127700, Gorai.002G088900, Gorai.002G185900, Gorai.004G189000, Gorai.004G097500, Gorai.013G000400, Gorai.008G086100, Gorai.001G258500,
Gorai.007G244200, Gorai.011G279800, Gorai.007G379600, Gorai.010G248500, Gorai.003G145800, Gorai.007G032800, Gorai.004G204200, Gorai.002G176700, Gorai.001G087900, Gorai.009G409700, Gorai.009G260100, Gorai.004G018700, Gorai.004G190100, Gorai.001G203500, Gorai.006G081000, Gorai.008G003300, Gorai.004G221100, Gorai.011G135900, Gorai.013G089000, Gorai.005G163400, Gorai.013G127900, Gorai.002G263600, Gorai.006G098600, Gorai.009G215400, Gorai.013G052900,
Gorai.009G022700, Gorai.013G218900, Gorai.007G051900, Gorai.010G061200, Gorai.012G072100, Gorai.008G150600, Gorai.012G078400, Gorai.005G078400, Gorai.013G187900, Gorai.011G004000, Gorai.012G076100, Gorai.005G220700, Gorai.008G124500, Gorai.011G030700, Gorai.007G259800, Gorai.013G054100, Gorai.009G200000
